A KEGG organism pathway
Organism: Thiothrix litoralis (Prokaryotes > Bacteria > other Gammaproteobacteria > Thiothrix)
Projected from a reference pathway through KEGG orthologs, so not all of it need apply to this organism.
Only part of this genome's gene assignments is listed here.

Reactions
- 3-Chloro-2-methyldienelactone => 3-Chloro-2-methylmaleylacetate. 3-Chloro-2-methyldienelactone + H2O <=> 3-Chloro-2-methylmaleylacetate (R09220, EC 3.1.1.45). Catalysed by carboxymethylenebutenolidase: J9253_14320.
- 2-Chloro-5-methyl-cis-dienelactone => 2-Chloro-5-methylmaleylacetate. 2-Chloro-5-methyl-cis-dienelactone + H2O <=> 2-Chloro-5-methylmaleylacetate (R09222, EC 3.1.1.45). Catalysed by carboxymethylenebutenolidase: J9253_14320.

Name of this pathway: Toluene degradation - Thiothrix litoralis
KEGG pathway tlo00623
Class: Metabolism > Xenobiotics biodegradation and metabolism
